Lipoprotein biosynthesis (diacylglyceryl transfer) in Streptacidiphilus jiangxiensis

Class: Protein modification. Proteins placed by automatic annotation (unreviewed entries).

Member: phosphatidylglycerol--prolipoprotein diacylglyceryl transferase (EC 2.5.1.145). Genes: lgt (SAMN05414137_12753, A0A1H7Y8G8)
  L-cysteinyl-[prolipoprotein] + a 1,2-diacyl-sn-glycero-3-phospho-(1'-sn-glycerol) = an S-1,2-diacyl-sn-glyceryl-L-cysteinyl-[prolipoprotein] + sn-glycerol 1-phosphate + H(+) [RHEA:56712]
